A KEGG organism pathway
Organism: Mucilaginibacter sp. cycad4 (Prokaryotes > Bacteria > Bacteroidota > Mucilaginibacter)
Genes are placed on KEGG's reference pathway by orthology. The organism may not use every step.

Genes:
* mfd (SNE26_22810): (GenBank) transcription-repair coupling factor [K03723; EC 5.6.2.4]
* uvrA (SNE26_24910): (GenBank) excinuclease ABC subunit UvrA [K03701]
* uvrA (SNE26_27625): (GenBank) excinuclease ABC subunit UvrA [K03701]
* uvrB (SNE26_27245): (GenBank) excinuclease ABC subunit UvrB [K03702]
* uvrC (SNE26_19625): (GenBank) excinuclease ABC subunit UvrC [K03703]
* SNE26_13000: 3'-5' exonuclease [K03657; EC 5.6.2.4]
* SNE26_27050: ATP-dependent DNA helicase [K03657; EC 5.6.2.4]
* polA (SNE26_22600): (GenBank) DNA polymerase I [K02335; EC 2.7.7.7]
* ligA (SNE26_18750): (GenBank) NAD-dependent DNA ligase LigA [K01972; EC 6.5.1.2]

Name of this pathway: Nucleotide excision repair - Mucilaginibacter sp. cycad4
KEGG pathway muy03420
Class: Genetic Information Processing > Replication and repair

Nucleotide excision repair (NER) is a mechanism to recognize and repair bulky DNA damage caused by compounds, environmental carcinogens, and exposure to UV-light. In humans hereditary defects in the NER pathway are linked to at least three diseases: xeroderma pigmentosum (XP), Cockayne syndrome (CS), and trichothiodystrophy (TTD). The repair of damaged DNA involves at least 30 polypeptides within two different sub-pathways of NER known as transcription-coupled repair (TCR-NER) and global genome repair (GGR-NER). TCR refers to the expedited repair of lesions located in the actively transcribed strand of genes by RNA polymerase II (RNAP II). In GGR-NER the first step of damage recognition involves XPC-hHR23B complex together with XPE complex (in prokaryotes, uvrAB complex). The following steps of GGR-NER and TCR-NER are similar.
